Organism: Aspergillus coremiiformis. Proteins placed by automatic annotation (unreviewed entries).

Other members. Genes: BDV28DRAFT_143022 (A0A5N6YTB6), BDV28DRAFT_20743 (A0A5N6ZE84)

Pathway: glycerol degradation via glycerol kinase pathway (polyol metabolism) in Aspergillus coremiiformis.
